triacylglycerol degradation

Organism: Zea mays Ms71
Source: MaizeGDB_E2P2_Ms71 E2P2 pathway table (computationally predicted pathway/genome database)

Identifier: LIPAS-PWY
Synonyms: triacylglyceride degradation; triacylglycerol hydrolysis; lipolysis
Pathway class: Fatty Acid and Lipid Degradation
Linked pathways: a 1-monoglyceride -> monoacylglycerol metabolism; a triglyceride -> diacylglycerol and triacylglycerol biosynthesis
Evidence in the reference record: computational

Summary (from the reference record of this pathway):
Triacylglycerol (TAG) degradation is critical to many plants for which lipids rather than carbohydrates are the major seed storage reserves. The breakdown of the seed storage lipid provides carbon skeletons and energy that can drive postgerminative plant growth before the plant root system and photosynthetic capacity are fully established. TAG degradation occurs in the seed oil body where TAG is deposited and stored. The liberated free fatty acids are transported to glyoxysomes where they are converted to acetyl-CoAs via the beta oxidation pathway (fatty acid β-oxidation II (peroxisome)). The acetyl-CoAs are eventually converted to carbohydrates via glyoxylate cycle (superpathway of glyoxylate cycle and fatty acid degradation). It is generally thought that the hydrolytic attack of TAG primarily occurs at the sn-1 or sn-3 positions but not the sn-2 position. Sn-2 monoacylglycerols are naturally racemized to sn-1 monoacylglycerols to be completely hydrolyzed by monoacylglycerol lipases (pg255 in). Despite the importance of the pathway for plants, there is still not much known about the plant enzymes and genes of the pathway, especially di- and mono-acylglycerol lipases. To date, only an Arabidopsis triacylglycerol lipase has been biochemically and genetically proven to play a role in the breakdown of seed storage TAG during seed germination.

Reactions in order:
1. a triacyl-sn-glycerol + H2O => a 1,2-diacyl-sn-glycerol + a fatty acid + H+ (EC 3.1.1.34, 3.1.1.3; TRIACYLGLYCEROL-LIPASE-RXN)
   no enzyme is linked to this step in the database
2. a 1,2-diacyl-sn-glycerol + H2O => a 2-acylglycerol + a fatty acid + H+ (EC 3.1.1.116, 3.1.1.79, 3.1.1.34; RXN-1602)
   no enzyme is linked to this step in the database
3. a 2-acylglycerol + H2O => glycerol + a fatty acid + H+ (EC 3.1.1.23, 3.1.1.79; RXN-7952)
   enzyme: acylglycerol lipase, encoded by Zm00035ab018070, Zm00035ab023810, Zm00035ab028700, Zm00035ab056920, Zm00035ab092290, Zm00035ab112010, Zm00035ab123850, Zm00035ab135780, Zm00035ab160200, Zm00035ab163510, Zm00035ab222990, Zm00035ab272000, Zm00035ab275740, Zm00035ab275750, Zm00035ab324550, Zm00035ab341020, Zm00035ab369300, Zm00035ab409900, Zm00035ab455130

Genes (19): Zm00035ab018070, Zm00035ab023810, Zm00035ab028700, Zm00035ab056920, Zm00035ab092290, Zm00035ab112010, Zm00035ab123850, Zm00035ab135780, Zm00035ab160200, Zm00035ab163510, Zm00035ab222990, Zm00035ab272000, Zm00035ab275740, Zm00035ab275750, Zm00035ab324550, Zm00035ab341020, Zm00035ab369300, Zm00035ab409900, Zm00035ab455130
